1,6-anhydro-N-acetylmuramate degradation in Polynucleobacter asymbioticus QLW-P1DMWA-1

Class: Amino-sugar metabolism. Proteins placed by automatic annotation (unreviewed entries).

Member: anhydro-N-acetylmuramic acid kinase (EC 2.7.1.170). Genes: anmK (Pnuc_1882, A4T030)
  1,6-anhydro-N-acetyl-beta-muramate + ATP + H2O = N-acetyl-D-muramate 6-phosphate + ADP + H(+) [RHEA:24952]
